RNA processing > pre-mRNA splicing > intron-lariat-RNA degrading
Allium sativum, MapMan bin assignment (PLAZA 5.0)

Identifier: 16.2.8
Parent bin: RNA processing > pre-mRNA splicing
Child terms with annotated genes: RNA processing > pre-mRNA splicing > intron-lariat-RNA degrading > intron-lariat-RNA degrading enzyme (DBR1) (2)

RNA processing > pre-mRNA splicing > intron-lariat-RNA degrading > intron-lariat-RNA degrading enzyme (DBR1) (2):
Asa6G03283, Asa6G03284
